UMP biosynthesis via de novo pathway in Thermoleophilum album

Class: Pyrimidine metabolism. Proteins placed by automatic annotation (unreviewed entries).

Sub-pathway: (S)-dihydroorotate from bicarbonate
Step 1 of 3: carbamoyl-phosphate synthase (glutamine-hydrolyzing) (EC 6.3.5.5); glutaminase (EC 3.5.1.2). Genes: carA (SAMN02745716_1592, A0A1H6FWA5)
  hydrogencarbonate + L-glutamine + 2 ATP + H2O = carbamoyl phosphate + L-glutamate + 2 ADP + phosphate + 2 H(+) [RHEA:18633]
  L-glutamine + H2O = L-glutamate + NH4(+) [RHEA:15889]
Step 1 of 3: carbamoyl-phosphate synthase (glutamine-hydrolyzing) (EC 6.3.5.5); carbamoyl-phosphate synthase (ammonia) (EC 6.3.4.16). Genes: carB (SAMN02745716_1593, A0A1H6FU15)
  hydrogencarbonate + L-glutamine + 2 ATP + H2O = carbamoyl phosphate + L-glutamate + 2 ADP + phosphate + 2 H(+) [RHEA:18633]
  hydrogencarbonate + NH4(+) + 2 ATP = carbamoyl phosphate + 2 ADP + phosphate + 2 H(+) [RHEA:18029]
Step 2 of 3: aspartate carbamoyltransferase (EC 2.1.3.2). Genes: pyrB (SAMN02745716_1589, A0A1H6FWW0)
  carbamoyl phosphate + L-aspartate = N-carbamoyl-L-aspartate + phosphate + H(+) [RHEA:20013]
Step 3 of 3: dihydroorotase (EC 3.5.2.3). Genes: pyrC (SAMN02745716_1590, A0A1H6FU12)
  (S)-dihydroorotate + H2O = N-carbamoyl-L-aspartate + H(+) [RHEA:24296]

Sub-pathway: UMP from orotate
Step 1 of 2: orotate phosphoribosyltransferase (EC 2.4.2.10). Genes: pyrE (SAMN02745716_0715, A0A1H6FK88)
  orotidine 5'-phosphate + diphosphate = orotate + 5-phospho-alpha-D-ribose 1-diphosphate [RHEA:10380]
Step 2 of 2: orotidine-5'-phosphate decarboxylase (EC 4.1.1.23). Genes: SAMN02745716_1296 (A0A1H6FS76)
  orotidine 5'-phosphate + H(+) = UMP + CO2 [RHEA:11596]

Not placed at a step:
Member. Genes: pyrD (SAMN02745716_1595, A0A1H6FWB5)
  (S)-dihydroorotate + A = orotate + AH2 [RHEA:18073]
